# Nicotinate and nicotinamide metabolism - Nonomuraea fuscirosea
KEGG pathway nfs00760
Organism: Nonomuraea fuscirosea (Prokaryotes > Bacteria > Actinomycetota > Nonomuraea)
Projected from a reference pathway through KEGG orthologs, so not all of it need apply to this organism.
Class: Metabolism > Metabolism of cofactors and vitamins

NAD biosynthesis, aspartate => quinolinate => NAD (module M00115, partly present)
1) L-Aspartate => Iminoaspartate. L-Aspartate + Oxygen <=> Iminoaspartate + Hydrogen peroxide (R00481, EC 1.4.3.16). Catalysed by L-aspartate oxidase: OIE67_46050.
2) Iminoaspartate => Quinolinate. Quinolinate + 2 H2O + Orthophosphate <=> Iminoaspartate + Glycerone phosphate (R04292, EC 2.5.1.72). Catalysed by quinolinate synthase: nadA (OIE67_29050).
3) Quinolinate => Nicotinate D-ribonucleotide. Reaction R03348. No gene is listed for this step.
4) Nicotinate D-ribonucleotide <=> Deamino-NAD+. ATP + Nicotinate D-ribonucleotide <=> Diphosphate + Deamino-NAD+ (R03005, EC 2.7.7.18). Catalysed by nicotinate-nucleotide adenylyltransferase: nadD (OIE67_05710).
5) Deamino-NAD+ => NAD+. ATP + Deamino-NAD+ + L-Glutamine + H2O <=> AMP + Diphosphate + NAD+ + L-Glutamate (R00257, EC 6.3.5.1). Catalysed by NAD+ synthase (glutamine-hydrolysing): OIE67_29365.

Further reactions
  Succinate semialdehyde => Succinate. Succinate semialdehyde + NAD+ + H2O <=> Succinate + NADH + H+ (R00713, EC 1.2.1.16). Catalysed by succinate-semialdehyde dehydrogenase / glutarate-semialdehyde dehydrogenase: OIE67_04330, OIE67_16355, OIE67_30515, OIE67_41870, OIE67_49950.
  Succinate semialdehyde => Succinate. Succinate semialdehyde + NADP+ + H2O <=> Succinate + NADPH + H+ (R00714, EC 1.2.1.16, 1.2.1.79). Catalysed by succinate-semialdehyde dehydrogenase / glutarate-semialdehyde dehydrogenase: OIE67_04330, OIE67_16355, OIE67_30515, OIE67_41870, OIE67_49950.
  Nicotinate D-ribonucleotide <=> Nicotinate. Nicotinate D-ribonucleotide + Diphosphate + ADP + Orthophosphate <=> Nicotinate + 5-Phospho-alpha-D-ribose 1-diphosphate + ATP + H2O + H+ (R01724, EC 6.3.4.21). Catalysed by nicotinate phosphoribosyltransferase: OIE67_37595.
  Nicotinate D-ribonucleotide => Nicotinate D-ribonucleoside. Nicotinate D-ribonucleotide + H2O <=> Nicotinate D-ribonucleoside + Orthophosphate (R03346, EC 3.1.3.5). Catalysed by 5'-nucleotidase: OIE67_43495; 5'-nucleotidase: OIE67_26505.
  Nicotinate D-ribonucleoside <=> Nicotinate. Nicotinate D-ribonucleoside + Orthophosphate <=> Nicotinate + alpha-D-Ribose 1-phosphate + H+ (R02295, EC 2.4.2.1). Catalysed by purine-nucleoside phosphorylase: OIE67_41265.
  Deamino-NAD+ => Nicotinate D-ribonucleotide. Deamino-NAD+ + H2O <=> AMP + Nicotinate D-ribonucleotide (R03004, EC 3.6.1.22). Catalysed by NAD+ diphosphatase: nudC (OIE67_55190).
  Nicotinamide => Nicotinate. Nicotinamide + H2O <=> Nicotinate + Ammonia (R01268, EC 3.5.1.19). Catalysed by nicotinamidase/pyrazinamidase: OIE67_20365, OIE67_37600.
  NAD+ => Nicotinamide D-ribonucleotide. NAD+ + H2O <=> AMP + Nicotinamide D-ribonucleotide (R00103, EC 3.6.1.22). Catalysed by NAD+ diphosphatase: nudC.
  Nicotinamide D-ribonucleotide <=> NAD+. ATP + Nicotinamide D-ribonucleotide <=> Diphosphate + NAD+ (R00137, EC 2.7.7.18). Catalysed by nicotinate-nucleotide adenylyltransferase: nadD.
  NAD+ => NADP+. ATP + NAD+ <=> ADP + NADP+ (R00104, EC 2.7.1.23). Catalysed by NAD+ kinase: OIE67_12240, OIE67_26800.
  NAD+ <=> NADP+. NADPH + NAD+ <=> NADP+ + NADH (R00112, EC 1.6.1.1). Catalysed by NAD(P) transhydrogenase: sthA (OIE67_06525).
  NAD+ => Nicotinamide. NAD+ + Histone N6-acetyl-L-lysine + H2O <=> Nicotinamide + Histone-L-lysine + O-Acetyl-ADP-ribose + H+ (R10633, EC 2.3.1.286). Catalysed by NAD-dependent protein deacetylase/lipoamidase: OIE67_12710.
  NAD+ => Nicotinamide. NAD+ + Protein N6-acetyl-L-lysine + H2O <=> Nicotinamide + Protein lysine + O-Acetyl-ADP-ribose + H+ (R10634, EC 2.3.1.286). Catalysed by NAD-dependent protein deacetylase/lipoamidase: OIE67_12710.
  Nicotinamide D-ribonucleotide => Nicotinate D-ribonucleotide. Nicotinamide D-ribonucleotide + H2O <=> Nicotinate D-ribonucleotide + Ammonia (R02322, EC 3.5.1.42). Catalysed by nicotinamide-nucleotide amidase: OIE67_35450.
  Nicotinamide D-ribonucleotide => Nicotinamide-beta-riboside. Nicotinamide D-ribonucleotide + H2O <=> Nicotinamide-beta-riboside + Orthophosphate (R02323, EC 3.1.3.5). Catalysed by 5'-nucleotidase: OIE67_43495; 5'-nucleotidase: OIE67_26505.
  Nicotinamide-beta-riboside <=> Nicotinamide. Nicotinamide-beta-riboside + Orthophosphate <=> Nicotinamide + alpha-D-Ribose 1-phosphate (R02294, EC 2.4.2.1). Catalysed by purine-nucleoside phosphorylase: OIE67_41265.
